Organism: Candidatus Nitrosocosmicus oleophilus MY3, genome GCF_000802205.1 (Nitrososphaerota); 3 of 12 orthologous groups of one pathway present.

- MenH, 2-succinyl-6-hydroxy-2,4-cyclohexadiene-1-carboxylate synthase (COG0596; EC 4.2.99.20): NMY3_RS04665 (WP_196817762.1, 191 aa), NMY3_RS04905 (WP_196817807.1, 289 aa), NMY3_RS05050 (WP_196817835.1, 365 aa), NMY3_RS07135 (WP_196818217.1, 243 aa), NMY3_RS07250 (WP_196818240.1, 59 aa), NMY3_RS07255 (WP_196818241.1, 191 aa), NMY3_RS10860 (WP_196815878.1, 261 aa), NMY3_RS15145 (WP_196816643.1, 268 aa), NMY3_RS15465 (WP_196816704.1, 341 aa), NMY3_RS16215 (WP_196816841.1, 348 aa), NMY3_RS16280 (WP_196816854.1, 345 aa), NMY3_RS16285 (WP_196816855.1, 343 aa), NMY3_RS16360 (WP_196816869.1, 346 aa)
- MenA, 1,4-dihydroxy-2-naphthoate polyprenyltransferase (COG1575; EC 2.5.1.74): NMY3_RS10560 (WP_196815823.1, 311 aa)
- MqnD, 1,4-dihydroxy-6-naphtoate synthase (COG2107; EC 4.1.-.-): NMY3_RS11660 (WP_196816024.1, 277 aa)
Not found in this genome: MenF (COG1169), MenD (COG1165), MenC (COG1441), MenE/FadK (COG0318), MenB (COG0447), FadM (COG0824), MqnA (COG1427), Add (COG1816), MtnN (COG0775)

Pathway or system: Menaquinone biosynthesis.
